EMBL GEMs Rhodospirillum centenum SW SW ATCC 51521: Pentose phosphate pathway
Organism: Rhodospirillum centenum SW SW ATCC 51521
7 reactions and 8 genes.
The model file names no subsystems; reactions are grouped by the subsystem or pathway that their identifiers have in BiGG, VMH, KEGG or MetaCyc, so a group may be only a fragment of its pathway.

reaction | equation | compartment | EC | gene rule | PMID
RPI: Ribose-5-phosphate isomerase | Alpha-D-Ribose 5-phosphate ⇌ D-Ribulose 5-phosphate | cytosol | 5.3.1.6 | WP_012566534.1 | -
RPE: Ribulose 5-phosphate 3-epimerase | D-Ribulose 5-phosphate ⇌ D-Xylulose 5-phosphate | cytosol | 5.1.3.1 | WP_012567520.1 or WP_012569175.1 | -
TKT1: Transketolase | Alpha-D-Ribose 5-phosphate + D-Xylulose 5-phosphate ⇌ Glyceraldehyde 3-phosphate + Sedoheptulose 7-phosphate | cytosol | 2.2.1.1 | WP_012566997.1 or WP_012569179.1 | -
TALA: Transaldolase | Glyceraldehyde 3-phosphate + Sedoheptulose 7-phosphate ⇌ D-Erythrose 4-phosphate + D-Fructose 6-phosphate | cytosol | 2.2.1.2 | WP_012567427.1 | -
FBA3: Sedoheptulose 1,7-bisphosphate D-glyceraldehyde-3-phosphate-lyase | Sedoheptulose 1,7-bisphosphate ⇌ Dihydroxyacetone phosphate + D-Erythrose 4-phosphate | cytosol | 4.1.2.13 | WP_012569180.1 | -
TKT2: Transketolase | D-Erythrose 4-phosphate + D-Xylulose 5-phosphate ⇌ D-Fructose 6-phosphate + Glyceraldehyde 3-phosphate | cytosol | 2.2.1.1 | WP_012566997.1 or WP_012569179.1 | -
PFK_3: Phosphofructokinase (s7p) | ATP + Sedoheptulose 7-phosphate → ADP + H+ + Sedoheptulose 1,7-bisphosphate | cytosol | 2.7.1.11 | WP_012567033.1 | -

Genes: WP_012569180.1, WP_012567033.1, WP_012567520.1, WP_012569175.1, WP_012566534.1, WP_012567427.1, WP_012566997.1, WP_012569179.1